DTDP-L-rhamnose biosynthesis in Bermanella marisrubri

Class: Carbohydrate biosynthesis. Proteins placed by automatic annotation (unreviewed entries).

Member: dTDP-4-dehydrorhamnose reductase (EC 1.1.1.133). Genes: RED65_16476 (Q1N2F6)
  dTDP-beta-L-rhamnose + NADP(+) = dTDP-4-dehydro-beta-L-rhamnose + NADPH + H(+) [RHEA:21796]
